L-lysine biosynthesis via DAP pathway in Sphingopyxis italica

Class: Amino-acid biosynthesis. Proteins placed by automatic annotation (unreviewed entries).

Sub-pathway: (S)-tetrahydrodipicolinate from L-aspartate
Step 1 of 4: aspartate kinase (EC 2.7.2.4). Genes: GGR90_000256 (A0A7X5XN22)
  L-aspartate + ATP = 4-phospho-L-aspartate + ADP [RHEA:23776]
Step 2 of 4: aspartate-semialdehyde dehydrogenase (EC 1.2.1.11). Genes: asd (GGR90_000915, A0A7X5XP92)
  L-aspartate 4-semialdehyde + phosphate + NADP(+) = 4-phospho-L-aspartate + NADPH + H(+) [RHEA:24284]
Step 3 of 4: 4-hydroxy-tetrahydrodipicolinate synthase (EC 4.3.3.7). Genes: dapA (GGR90_003830, A0A7X5XXJ2)
  L-aspartate 4-semialdehyde + pyruvate = (2S,4S)-4-hydroxy-2,3,4,5-tetrahydrodipicolinate + H2O + H(+) [RHEA:34171]
Step 4 of 4: 4-hydroxy-tetrahydrodipicolinate reductase (EC 1.17.1.8). Genes: dapB (GGR90_003133, A0A7X6BAA6)
  (S)-2,3,4,5-tetrahydrodipicolinate + NADP(+) + H2O = (2S,4S)-4-hydroxy-2,3,4,5-tetrahydrodipicolinate + NADPH + H(+) [RHEA:35331]
  (S)-2,3,4,5-tetrahydrodipicolinate + NAD(+) + H2O = (2S,4S)-4-hydroxy-2,3,4,5-tetrahydrodipicolinate + NADH + H(+) [RHEA:35323]

Sub-pathway: LL-2,6-diaminopimelate from (S)-tetrahydrodipicolinate (succinylase route)
Step 1 of 3: 2,3,4,5-tetrahydropyridine-2,6-dicarboxylate N-succinyltransferase (EC 2.3.1.117). Genes: dapD (GGR90_001314, A0A7X6B8V2)
  (S)-2,3,4,5-tetrahydrodipicolinate + succinyl-CoA + H2O = (S)-2-succinylamino-6-oxoheptanedioate + CoA [RHEA:17325]
Step 3 of 3: succinyl-diaminopimelate desuccinylase (EC 3.5.1.18). Genes: dapE (GGR90_003172, A0A7X5XTC9)
  N-succinyl-(2S,6S)-2,6-diaminopimelate + H2O = (2S,6S)-2,6-diaminopimelate + succinate [RHEA:22608]

Sub-pathway: DL-2,6-diaminopimelate from LL-2,6-diaminopimelate
Step 1 of 1: diaminopimelate epimerase (EC 5.1.1.7). Genes: dapF (GGR90_000939, A0A7X6B8I7)
  (2S,6S)-2,6-diaminopimelate = meso-2,6-diaminopimelate [RHEA:15393]

Sub-pathway: L-lysine from DL-2,6-diaminopimelate
Step 1 of 1: diaminopimelate decarboxylase (EC 4.1.1.20). Genes: lysA (GGR90_000507, A0A7X6B774)
  meso-2,6-diaminopimelate + H(+) = L-lysine + CO2 [RHEA:15101]
